Organism: Coniochaeta ligniaria NRRL 30616. Proteins placed by automatic annotation (unreviewed entries).

Sub-pathway: all-trans-phytoene from geranylgeranyl diphosphate
Step 1 of 1: 15-cis-phytoene synthase (EC 2.5.1.32); lycopene beta-cyclase (EC 5.5.1.19). Genes: CONLIGDRAFT_574409 (A0A1J7JM97)
  2 (2E,6E,10E)-geranylgeranyl diphosphate = 15-cis-phytoene + 2 diphosphate [RHEA:34475]
  all-trans-lycopene = gamma-carotene [RHEA:32219]
  gamma-carotene = all-trans-beta-carotene [RHEA:32239]

Pathway: phytoene biosynthesis (carotenoid biosynthesis) in Coniochaeta ligniaria NRRL 30616.
